One subsystem of Path2Models BMID000000141000, a genome-scale metabolic model of Ostreococcus lucimarinus (strain CCE9901): 3 reactions and 5 genes.
The model assigns no subsystems; reactions are grouped by the KEGG pathway of their KEGG reaction, so a group may be only a fragment of its pathway. Arrows are two-way because the pipeline did not curate directions.

1. 5,10-Methylenetetrahydrofolate:glycine hydroxymethyltransferase, EC 2.1.2.1
   (6R)-5,10-methylenetetrahydrofolate + H2O + glycine ⇌ L-serine + (6S)-5,6,7,8-tetrahydrofolate  (intracellular)
   Genes: OSTLU_29554 or OSTLU_30421 or OSTLU_37794 or OSTLU_26241

2. L-aspartate:ammonia ligase (AMP-forming), EC 6.3.1.1, 6.3.5.4
   H(+) + diphosphate(3-) + AMP + L-asparagine zwitterion ⇌ NH4(+) + ATP + L-aspartate(1-)  (intracellular)
   Genes: OSTLU_45116

3. L-Asparagine amidohydrolase, EC 3.5.1.1, 3.5.1.38, 3.5.5.4
   NH4(+) + L-aspartate(1-) ⇌ L-asparagine zwitterion + H2O  (intracellular)
   Genes: OSTLU_45116

Subsystem: Cyanoamino acid metabolism